A KEGG organism pathway
Organism: Siniperca chuatsi (mandarin fish) (Eukaryotes > Animals > Fishes > other Teleostei)
The steps and any description are KEGG's general ones. This genome's genes are matched to them by orthology.

Reaction sequence 1
1) D-Fructose 6-phosphate => D-Glucosamine 6-phosphate. L-Glutamine + D-Fructose 6-phosphate <=> L-Glutamate + D-Glucosamine 6-phosphate (R00768, EC 2.6.1.16). Catalysed by glutamine---fructose-6-phosphate transaminase (isomerizing): gfpt1 (122876962), gfpt2 (122880392).
2) D-Glucosamine 6-phosphate => N-Acetyl-D-glucosamine 6-phosphate. Acetyl-CoA + D-Glucosamine 6-phosphate <=> CoA + N-Acetyl-D-glucosamine 6-phosphate (R02058, EC 2.3.1.4). Catalysed by glucosamine-phosphate N-acetyltransferase: gnpnat1 (122873611).
3) N-Acetyl-D-glucosamine 6-phosphate <=> N-Acetyl-alpha-D-glucosamine 1-phosphate (R08193, EC 5.4.2.3). Catalysed by phosphoacetylglucosamine mutase: pgm3 (122862713).
4) N-Acetyl-alpha-D-glucosamine 1-phosphate => UDP-N-acetyl-alpha-D-glucosamine. UTP + N-Acetyl-alpha-D-glucosamine 1-phosphate <=> Diphosphate + UDP-N-acetyl-alpha-D-glucosamine (R00416, EC 2.7.7.23). Catalysed by UDP-N-acetylglucosamine/UDP-N-acetylgalactosamine diphosphorylase: uap1l1 (122866192), uap1 (122878248).

Reaction sequence 2
1) alpha-D-Glucose => alpha-D-Glucose 6-phosphate. ATP + alpha-D-Glucose <=> ADP + alpha-D-Glucose 6-phosphate (R01786, EC 2.7.1.1, 2.7.1.2). Catalysed by hexokinase: 122872855, hkdc1 (122876026), 122876032, hk2 (122876207), 122887719; glucokinase: gck (122876290).
2) alpha-D-Glucose 6-phosphate <=> D-Glucose 1-phosphate. D-Glucose 1-phosphate <=> alpha-D-Glucose 6-phosphate (R00959, EC 5.4.2.2). Catalysed by phosphoglucomutase: pgm1 (122877882), 122887552; phosphoglucomutase / phosphopentomutase: pgm2 (122873879).
3) D-Glucose 1-phosphate <=> UDP-glucose. UTP + D-Glucose 1-phosphate <=> Diphosphate + UDP-glucose (R00289, EC 2.7.7.9). Catalysed by UTP--glucose-1-phosphate uridylyltransferase: 122873120, ugp2b (122884161).

Reaction sequence 3
1) D-Mannose => D-Mannose 6-phosphate. ATP + D-Mannose <=> ADP + D-Mannose 6-phosphate (R01326, EC 2.7.1.1). Catalysed by hexokinase: 122872855, hkdc1, 122876032, hk2, 122887719.
2) D-Mannose 6-phosphate <=> D-Mannose 1-phosphate (R01818, EC 5.4.2.8). Catalysed by phosphomannomutase: pmm1 (122869138), pmm2 (122871262).
3) D-Mannose 1-phosphate <=> GDP-mannose. GTP + D-Mannose 1-phosphate <=> Diphosphate + GDP-mannose (R00885, EC 2.7.7.13). Catalysed by mannose-1-phosphate guanylyltransferase: gmppb (122882850), gmppaa (122886157).

Reaction sequence 4
1) alpha-D-Galactose => alpha-D-Galactose 1-phosphate. ATP + alpha-D-Galactose <=> ADP + alpha-D-Galactose 1-phosphate (R01092, EC 2.7.1.6). Catalysed by galactokinase: galk1 (122867632).
2) alpha-D-Galactose 1-phosphate <=> UDP-alpha-D-galactose. UDP-glucose + alpha-D-Galactose 1-phosphate <=> D-Glucose 1-phosphate + UDP-alpha-D-galactose (R00955, EC 2.7.7.12). Catalysed by UDPglucose--hexose-1-phosphate uridylyltransferase: galt (122865121).

Reaction sequence 5
1) L-Fucose => L-Fucose 1-phosphate. ATP + L-Fucose <=> ADP + L-Fucose 1-phosphate (R03161, EC 2.7.1.52). Catalysed by fucokinase: 122874432.
2) L-Fucose 1-phosphate <=> GDP-L-fucose. GTP + L-Fucose 1-phosphate <=> Diphosphate + GDP-L-fucose (R01951, EC 2.7.7.30). Catalysed by fucose-1-phosphate guanylyltransferase: fpgt (122877803).

Reaction sequence 6 (genes listed for only part of it)
1) UDP-glucose => UDP-glucuronate. UDP-glucose + H2O + 2 NAD+ <=> UDP-glucuronate + 2 NADH + 2 H+ (R00286, EC 1.1.1.22). Catalysed by UDPglucose 6-dehydrogenase: ugdh (122873863).
2) UDP-glucuronate => UDP-D-xylose. UDP-glucuronate <=> UDP-D-xylose + CO2 (R01384, EC 4.1.1.35). Catalysed by UDP-glucuronate decarboxylase: uxs1 (122885120).
3) UDP-D-xylose <=> UDP-L-arabinose. Reaction R01473. No gene is listed for this step.

Further reactions
- N-Acetyl-alpha-D-galactosamine 1-phosphate <=> UDP-N-acetyl-D-galactosamine. UTP + N-Acetyl-alpha-D-galactosamine 1-phosphate <=> Diphosphate + UDP-N-acetyl-D-galactosamine (R10183, EC 2.7.7.83). Catalysed by UDP-N-acetylglucosamine/UDP-N-acetylgalactosamine diphosphorylase: uap1l1, uap1.
- N-Acetyl-D-glucosamine => N-Acetyl-D-glucosamine 6-phosphate. ATP + N-Acetyl-D-glucosamine <=> ADP + N-Acetyl-D-glucosamine 6-phosphate (R01201, EC 2.7.1.59). Catalysed by N-acetylglucosamine kinase: nagk (122869677).
- D-Fructose 6-phosphate <=> D-Mannose 6-phosphate. D-Mannose 6-phosphate <=> D-Fructose 6-phosphate (R00772, EC 5.3.1.8). Catalysed by mannose-6-phosphate isomerase: mpi (122874622).
- UDP-glucose <=> UDP-alpha-D-galactose (R00291, EC 5.1.3.2). Catalysed by UDP-glucose 4-epimerase: gale (122862446).
- D-Glucuronate => D-Glucuronate 1-phosphate. ATP + D-Glucuronate <=> ADP + D-Glucuronate 1-phosphate (R01476, EC 2.7.1.43). Catalysed by glucuronokinase: 122878758.
- D-Glucosamine 6-phosphate => D-Fructose 6-phosphate. D-Glucosamine 6-phosphate + H2O <=> D-Fructose 6-phosphate + Ammonia (R00765, EC 3.5.99.6). Catalysed by glucosamine-6-phosphate deaminase: 122861637, gnpda1 (122879976).
- Chitin => N-Acetyl-D-glucosamine. Chitin + H2O <=> N-Acetyl-D-glucosamine + Chitin (R01206, EC 3.2.1.14). Catalysed by chitinase: 122883904.
- N-Acetyl-D-glucosamine <=> N-Acetyl-D-mannosamine (R01207, EC 5.1.3.8). Catalysed by N-acylglucosamine 2-epimerase: 122883755.
- N-Acetyl-D-mannosamine => N-Acetyl-D-mannosamine 6-phosphate. ATP + N-Acetyl-D-mannosamine <=> ADP + N-Acetyl-D-mannosamine 6-phosphate (R02705, EC 2.7.1.60). Catalysed by bifunctional UDP-N-acetylglucosamine 2-epimerase / N-acetylmannosamine kinase: gne (122873784).
- N-Acetyl-D-glucosamine 6-phosphate => D-Glucosamine 6-phosphate. N-Acetyl-D-glucosamine 6-phosphate + H2O <=> D-Glucosamine 6-phosphate + Acetate (R02059, EC 3.5.1.25). Catalysed by N-acetylglucosamine-6-phosphate deacetylase: amdhd2 (122869047).
- D-Glucosamine => D-Glucosamine 6-phosphate. ATP + D-Glucosamine <=> ADP + D-Glucosamine 6-phosphate (R01961, EC 2.7.1.1). Catalysed by hexokinase: 122872855, hkdc1, 122876032, hk2, 122887719.
- Chitin => Chitobiose. Chitin + H2O <=> Chitobiose + Chitin (R02334, EC 3.2.1.14). Catalysed by chitinase: 122883904.
- Chitobiose => N-Acetyl-D-glucosamine. Chitobiose + H2O <=> 2 N-Acetyl-D-glucosamine (R00022, EC 3.2.1.52). Catalysed by hexosaminidase: hexb (122866130), hexa (122875256).
- alpha-D-Glucose 6-phosphate <=> beta-D-Fructose 6-phosphate (R02740, EC 5.3.1.9). Catalysed by glucose-6-phosphate isomerase: gpib (122864337), gpia (122875203).
- alpha-D-Glucose 6-phosphate <=> D-Fructose 6-phosphate (R13199, EC 5.3.1.9). Catalysed by glucose-6-phosphate isomerase: gpib, gpia.
- D-Fructose => D-Fructose 6-phosphate. ATP + D-Fructose <=> ADP + D-Fructose 6-phosphate (R00760, EC 2.7.1.1). Catalysed by hexokinase: 122872855, hkdc1, 122876032, hk2, 122887719.
- N-Acetyl-D-galactosamine => N-Acetyl-alpha-D-galactosamine 1-phosphate. N-Acetyl-D-galactosamine + ATP <=> N-Acetyl-alpha-D-galactosamine 1-phosphate + ADP (R08967, EC 2.7.1.157). Catalysed by N-acetylgalactosamine kinase: galk2 (122874739).

This pathway is Amino sugar and nucleotide sugar metabolism - Siniperca chuatsi (mandarin fish).
KEGG pathway schu00520
Class: Metabolism > Glycan biosynthesis and metabolism

Modules complete in this genome
- UDP-Glc biosynthesis, Glc => UDP-Glc (M00549)
- UDP-Gal biosynthesis, Gal => UDP-Gal (M00554)
- UDP-GlcNAc biosynthesis, eukaryotes, Fru-6P => UDP-GlcNAc (M00892)
- UDP-GlcNAc biosynthesis, GlcNAc => UDP-GlcNAc (M01003)
- GDP-Man biosynthesis, Man => GDP-Man (M01015)
- GDP-L-Fuc biosynthesis, L-Fuc => GDP-L-Fuc (M01001)
- GDP-Man biosynthesis, Fru-6P => GDP-Man (M01000)
